Organism: Fervidobacterium pennivorans DSM 9078, genome GCF_000235405.2 (Thermotogota); 2 of 6 orthologous groups of one pathway present.

- PpsA, Phosphoenolpyruvate synthase/pyruvate phosphate dikinase (COG0574; EC 2.7.9.1;EC 2.7.9.2): FERPE_RS04345 (WP_014451439.1, 881 aa)
- PckA, Phosphoenolpyruvate carboxykinase, ATP-dependent (COG1866; EC 4.1.1.49): FERPE_RS08855 (WP_014452286.1, 543 aa)
Not found in this genome: PckG (COG1274), Fbp (COG0158), FbpC (COG3855), SuhB (COG0483)

Pathway or system: Gluconeogenesis.
